One subsystem of 2730922.3 (emmamglass/ProbioticsAndWomensHealth), a genome-scale metabolic model of Acinetobacter geminorum: 11 reactions and 25 genes.
The model file names no subsystems; reactions are grouped by the subsystem or pathway that their identifiers have in BiGG, VMH, KEGG or MetaCyc, so a group may be only a fragment of its pathway.
The model names genes by KEGG entries, such as has:Halsa_2304. These are probably homologs, not this organism's own genes.

1. 2-Aminoadipic Aminotransferase, EC 2.6.1.39
   L-2-Aminoadipate + 2-Oxoglutarate <=> 2-Oxoadipate + L-Glutamate  (cytosol)
   Genes: has:Halsa_2304 or cck:Ccar_08480 or tvo:TVG0393535 or dor:Desor_4581 or ecle:ECNIH2_17680 or dgi:Desgi_0526 or ctm:Cabther_A1999 or lyg:C1N55_17540

2. N-Succinyl-L-2,6-Diaminoheptanedioate:2-Oxoglutarate Amino-Transferase, EC 2.6.1.17
   N-Succinyl-L-2,6-diaminopimelate + 2-Oxoglutarate <=> N-Succinyl-L-2-amino-6-oxopimelate + L-Glutamate  (cytosol)
   Genes: acw:A0J50_10075 or rha:RHA1_ro10420 or acc:BDGL_001416

3. Succinyl-Coa:2,3,4,5-Tetrahydropyridine-2,6-Dicarboxylate N-Succinyltransferase, EC 2.3.1.117
   H2O + Succinyl-CoA + tetrahydrodipicolinate <=> N-Succinyl-L-2-amino-6-oxopimelate + CoA  (cytosol)
   Genes: roc:HF520_15045 or acc:BDGL_002007

4. Acetyl-CoA:L-2,3,4,5-tetrahydrodipicolinate N2-acetyltransferase, EC 2.3.1.89
   tetrahydrodipicolinate + H2O + Acetyl-CoA <=> L-2-Acetamido-6-oxopimelate + CoA  (cytosol)
   Genes: fre:Franean1_5884

5. N-Succinyl-LL-2,6-diaminoheptanedioate amidohydrolase, EC 3.5.1.18
   N-Succinyl-L-2,6-diaminopimelate + H2O <=> LL-2,6-Diaminopimelate + Succinate  (cytosol)
   Genes: acw:A0J50_03220

6. DAPE, EC 5.1.1.7
   LL-2,6-Diaminopimelate <=> meso-2,6-Diaminopimelate  (cytosol)
   Genes: alc:OTEC02_04415

7. Udp-N-Acetylmuramoyl-L-Alanyl-D-Glutamate:(L)-Meso-2,6-Diaminoheptanedioate Gamma-Ligase (Adp-Forming), EC 6.3.2.13
   meso-2,6-Diaminopimelate + UDP-N-acetylmuramoyl-L-alanyl-D-glutamate + ATP => UDP-N-acetylmuramoyl-L-alanyl-D-gamma-glutamyl-meso-2-6-diaminopimelate + ADP + Phosphate + H+  (cytosol)
   Genes: acw:A0J50_01385 or smur:BWP33_05770

8. UDP-N-acetylmuramoyl-L-alanyl-D-glutamyl-meso-2,6-diaminopimeloyl-D-alanyl-D-alanine synthetase, EC 6.3.2.10, 6.3.2.15
   ATP + Ala-Ala + UDP-N-acetylmuramoyl-L-alanyl-D-gamma-glutamyl-meso-2-6-diaminopimelate <=> ADP + Phosphate + H+ + UDP-N-acetylmuramoyl-L-alanyl-D-glutamyl-6-carboxy-L-lysyl-D-alanyl- D-alanine  (cytosol)
   Genes: hmo:HM1_1592 or net:Neut_0908 or acc:BDGL_002666 or dsf:UWK_01734 or halk:CUU95_12670

9. DAP-decarboxylase, EC 4.1.1.20
   H+ + meso-2,6-Diaminopimelate => L-Lysine + CO2  (cytosol)
   Genes: alc:OTEC02_04410

10. (S)-2,3,4,5-tetrahydropyridine-2,6-dicarboxylate:NAD(P)+ oxidoreductase, EC 1.3.1.26
   NAD + tetrahydrodipicolinate <=> Dihydrodipicolinate + NADH + H+  (cytosol)
   Genes: acc:BDGL_002915

11. (S)-2,3,4,5-tetrahydropyridine-2,6-dicarboxylate:NAD(P)+ oxidoreductase, EC 1.3.1.26
   NADP + tetrahydrodipicolinate <=> NADPH + H+ + Dihydrodipicolinate  (cytosol)
   Genes: acc:BDGL_002915

Subsystem: Lysine biosynthesis